A KEGG organism pathway
Organism: Salinibacter ruber DSM 13855 (Prokaryotes > Bacteria > Rhodothermota > Salinibacter)
Derived from the reference map by orthology, which does not show that the pathway is active here.

Reaction sequence 1
1) Triacylglycerol => 1,2-Diacyl-sn-glycerol. Triacylglycerol + H2O <=> 1,2-Diacyl-sn-glycerol + Fatty acid (R02250, EC 3.1.1.3). Catalysed by triacylglycerol lipase: SRU_1705.
2) 1,2-Diacyl-sn-glycerol => 1-Acylglycerol. 1,2-Diacyl-sn-glycerol + H2O <=> 1-Acylglycerol + Fatty acid (R02687, EC 3.1.1.3). Catalysed by triacylglycerol lipase: SRU_1705.
3) 1-Acylglycerol => Glycerol. 1-Acylglycerol + H2O <=> Glycerol + Fatty acid (R01351, EC 3.1.1.23). Catalysed by acylglycerol lipase: SRU_1831.

Further reactions
1-Acyl-sn-glycerol 3-phosphate => Phosphatidate. Phosphatidate + CoA <=> 1-Acyl-sn-glycerol 3-phosphate + Acyl-CoA (R02241, EC 2.3.1.51). Catalysed by 1-acyl-sn-glycerol-3-phosphate acyltransferase: SRU_2301.
1,2-Diacyl-sn-glycerol => Triacylglycerol. Triacylglycerol + CoA <=> 1,2-Diacyl-sn-glycerol + Acyl-CoA (R02251, EC 2.3.1.20). Catalysed by wax synthase / diacylglycerol O-acyltransferase: SRU_2506.
Glycerol => sn-Glycerol 3-phosphate. ATP + Glycerol <=> ADP + sn-Glycerol 3-phosphate (R00847, EC 2.7.1.30). Catalysed by glycerol kinase: glpK (SRU_1471).
Acyl phosphate + sn-Glycerol 3-phosphate => 1-Acyl-sn-glycerol 3-phosphate. Acyl phosphate + sn-Glycerol 3-phosphate <=> 1-Acyl-sn-glycerol 3-phosphate + Orthophosphate (R12241, EC 2.3.1.275). Catalysed by acyl phosphate:glycerol-3-phosphate acyltransferase: SRU_1480.
Glycerol <=> Glycerone. Glycerol + NAD+ <=> Glycerone + NADH + H+ (R01034, EC 1.1.1.6). Catalysed by glycerol dehydrogenase: gldA (SRU_1614).
D-Glyceraldehyde <=> D-Glycerate. D-Glyceraldehyde + NAD+ + H2O <=> D-Glycerate + NADH + H+ (R01752, EC 1.2.1.3). Catalysed by aldehyde dehydrogenase (NAD+): SRU_1456, SRU_1228.
D-Glycerate => 2-Phospho-D-glycerate. D-Glycerate + ATP <=> 2-Phospho-D-glycerate + ADP (R08572, EC 2.7.1.165). Catalysed by glycerate 2-kinase: SRU_1550.
Glycerol <=> D-Glyceraldehyde. Glycerol + NADP+ <=> D-Glyceraldehyde + NADPH + H+ (R01041, EC 1.1.1.2). Catalysed by alcohol dehydrogenase (NADP+): SRU_1267.
Acyl-[acyl-carrier protein] => Acyl phosphate. Acyl-[acyl-carrier protein] + Orthophosphate <=> Acyl phosphate + Acyl-carrier protein (R12240, EC 2.3.1.274). Catalysed by phosphate acyltransferase: plsX (SRU_0041).

This pathway is Glycerolipid metabolism - Salinibacter ruber DSM 13855.
KEGG pathway sru00561
Class: Metabolism > Lipid metabolism

Modules complete in this genome
Acylglycerol degradation (M00098)
